TPT1: predicted functional interactions
Reactome functional interaction network. Organism: Homo sapiens.

- TPT1 has a predicted functional interaction (classifier score) with BCL2L1 (0.91), CBS (0.89), DDX3X (0.89), HSPA5 (0.92), HSPA9 (0.89), POTEF (0.94), RHEB (0.93), RPL10 (0.96), RPL13 (0.89), RPS2 (0.91), RPS3 (0.98), RPS3A (0.96), VHL (0.91).